Pathway: Phosphotransferase system (PTS) - Clostridium perfringens ATCC 13124
KEGG pathway cpf02060
Organism: Clostridium perfringens ATCC 13124 (Prokaryotes > Bacteria > Clostridia > Clostridium)
The steps and any description are KEGG's general ones. This genome's genes are matched to them by orthology.
Class: Environmental Information Processing > Membrane transport

The phosphoenolpyruvate (PEP)-dependent phosphotransferase system (PTS) is a major mechanism used by bacteria for uptake of carbohydrates, particularly hexoses, hexitols, and disaccharides, where the source of energy is from PEP. The PTS consists of two general components, enzyme I (EI) and histidine phosphocarrier protein (HPr), and of membrane-bound sugar specific permeases (enzymes II). Each enzyme II (EII) complex consists of one or two hydrophobic integral membrane domains (domains C and D) and two hydrophilic domains (domains A and B). EII complexes may exist as distinct proteins or as a single multidomain protein. The PTS catalyzes the uptake of carbohydrates and their conversion into their respective phosphoesters during transport. There are four successive phosphoryl transfers in the PTS. Initial autophosphorylation of EI, using PEP as a substrate, is followed by transfer of the phosphoryl group from EI to HPr. EIIA catalyzes the self-phosphoryl transfer from HPr after which the phosphoryl group is transferred to histidine or cysteine residues of EIIB. The sugar is transported through the membrane-bound EIIC and is phosphorylated by the appropriate sugar-specific EIIB.

Interactions and regulation (reference wiring, genes placed by orthology):
- ptsI activates CPF_1923 [ptsH] by phosphorylation.
- CPF_1923 [ptsH] activates CPF_0070 [crr], nagE/CPF_1070 [nagE], CPF_1785 [scrA], the complex of treB + CPF_0070 [crr], the complex of CPF_2493 [celA] + CPF_2902 [celC], the complex of CPF_0820 [manZ]/CPF_1714 [manZ]/CPF_2966 [manZ] + CPF_0819 [manY]/CPF_2967 [manY] + CPF_1717 [manXa] group (CPF_1717 [manXa], CPF_2965 [manXa], CPF_0818 [manX], CPF_2968 [manX]), the complex of CPF_0401 [agaV] + CPF_0403 [agaE] + CPF_0402 [agaW] + CPF_0404 [agaF], CPF_0404 [agaF], the complex of CPF_0503 [ulaA]/CPF_0645 [ulaA] + CPF_0501 [ulaC]/CPF_0644 [ulaC] + CPF_0502 [ulaB]/CPF_0646 [ulaB], the complex of CPF_1715 [gfrC] + CPF_1716 [gfrB] and ptsG by phosphorylation.
- CPF_0070 [crr] is linked to D-Glucose 6-phosphate (relation type not given).
- The complex of CPF_0820 [manZ]/CPF_1714 [manZ]/CPF_2966 [manZ] + CPF_0819 [manY]/CPF_2967 [manY] + CPF_1717 [manXa] group is linked to D-Mannose 6-phosphate (relation type not given).
- ptsG is linked to D-Glucose 6-phosphate (relation type not given).
- nagE/CPF_1070 [nagE] is linked to N-Acetyl-D-glucosamine 6-phosphate (relation type not given).
- CPF_0070 [crr] is linked to Maltose 6'-phosphate/D-Glucose 6-phosphate (relation type not given).
- The complex of CPF_1715 [gfrC] + CPF_1716 [gfrB] is linked to Fructoselysine 6-phosphate/Glucoselysine-6-phosphate (relation type not given).
- CPF_1785 [scrA] is linked to Sucrose 6-phosphate (relation type not given).
- CPF_0070 [crr] is linked to Arbutin 6-phosphate/Salicin 6-phosphate/6-Phospho-beta-D-glucosyl-(1,4)-D-glucose (relation type not given).
- CPF_0404 [agaF] is linked to D-Galactosamine 6-phosphate (relation type not given).
- The complex of CPF_0401 [agaV] + CPF_0403 [agaE] + CPF_0402 [agaW] + CPF_0404 [agaF] is linked to N-Acetyl-D-galactosamine 6-phosphate (relation type not given).
- CPF_0070 [crr] is linked to N-Acetylmuramic acid 6-phosphate (relation type not given).
- The complex of treB + CPF_0070 [crr] is linked to alpha,alpha'-Trehalose 6-phosphate (relation type not given).
- The complex of CPF_0503 [ulaA]/CPF_0645 [ulaA] + CPF_0501 [ulaC]/CPF_0644 [ulaC] + CPF_0502 [ulaB]/CPF_0646 [ulaB] is linked to L-Ascorbate 6-phosphate (relation type not given).
- The complex of CPF_2493 [celA] + CPF_2902 [celC] is linked to N,N'-Diacetylchitobiose 6'-phosphate/6-Phospho-beta-D-glucosyl-(1,4)-D-glucose (relation type not given).
- CPF_1923 [ptsH] activates fruA by phosphorylation.
- D-Glucose is linked to CPF_0070 [crr] (relation type not given).
- D-Mannose is linked to the complex of CPF_0820 [manZ]/CPF_1714 [manZ]/CPF_2966 [manZ] + CPF_0819 [manY]/CPF_2967 [manY] + CPF_1717 [manXa] group (relation type not given).
- fruK is linked to beta-D-Fructose 1,6-bisphosphate (relation type not given).
- N-Acetyl-D-glucosamine is linked to nagE/CPF_1070 [nagE] (relation type not given).
- Maltose/D-Glucose is linked to CPF_0070 [crr] (relation type not given).
- D-Glucose/D-Glucoside is linked to ptsG (relation type not given).
- Fructoselysine/Glucoselysine is linked to the complex of CPF_1715 [gfrC] + CPF_1716 [gfrB] (relation type not given).
- Sucrose is linked to CPF_1785 [scrA] (relation type not given).
- Arbutin/Salicin/Cellobiose is linked to CPF_0070 [crr] (relation type not given).
- N-Acetyl-D-galactosamine is linked to the complex of CPF_0401 [agaV] + CPF_0403 [agaE] + CPF_0402 [agaW] + CPF_0404 [agaF] (relation type not given).
- D-Galactosamine is linked to CPF_0404 [agaF] (relation type not given).
- alpha,alpha-Trehalose is linked to the complex of treB + CPF_0070 [crr] (relation type not given).
- N-Acetylmuramate is linked to CPF_0070 [crr] (relation type not given).
- Ascorbate is linked to the complex of CPF_0503 [ulaA]/CPF_0645 [ulaA] + CPF_0501 [ulaC]/CPF_0644 [ulaC] + CPF_0502 [ulaB]/CPF_0646 [ulaB] (relation type not given).
- Cellobiose/Chitobiose is linked to the complex of CPF_2493 [celA] + CPF_2902 [celC] (relation type not given).

Genes:
- ptsI (CPF_2666): phosphoenolpyruvate-protein phosphotransferase [K08483; EC 2.7.3.9]
- CPF_1923: phosphocarrier, HPr family [K02784]
- ptsG (CPF_2412): PTS system, glucose-specific IIBC component [K20118; EC 2.7.1.199]
- CPF_0070: putative PTS system, N-acetylglucosamine-specific IIA component [K02777; EC 2.7.1.-]
- nagE (CPF_0071): PTS system, N-acetylglucosamine-specific IIBC component [K02804; EC 2.7.1.193]
- CPF_1070: PTS system, N-acetylglucosamine-specific IIBC component [K02804; EC 2.7.1.193]
- CPF_0422: PTS system, IIBC component [K20108; EC 2.7.1.208]
- CPF_1785: PTS system, sucrose-specific IIBC component [K02810; EC 2.7.1.211]
- treB (CPF_0541): PTS system, trehalose-specific IIBC component [K02819; EC 2.7.1.201]
- CPF_2902: PTS system, lactose/cellobiose-specific IIA component [K02759; EC 2.7.1.196, 2.7.1.205]
- CPF_2493: PTS system, lactose/cellobiose-specific IIB component [K02760; EC 2.7.1.196, 2.7.1.205]
- CPF_1717: PTS system, IIA component [K02793; EC 2.7.1.191]
- CPF_2965: PTS system, IIA component [K02793; EC 2.7.1.191]
- CPF_0818: PTS system, mannose/fructose/sorbose family, IIB component [K02794; EC 2.7.1.191]
- CPF_2968: PTS system, IIB component [K02794; EC 2.7.1.191]
- CPF_0819: PTS system, mannose/fructose/sorbose family, IIC component [K02795]
- CPF_2967: PTS system, IIC component [K02795]
- CPF_0820: PTS system, mannose/fructose/sorbose family, IID component [K02796]
- CPF_1714: PTS system, IID component [K02796]
- CPF_2966: PTS system, IID component [K02796]
- CPF_1716: PTS system, IIB component [K19507; EC 2.7.1.-]
- CPF_1715: PTS system, IIC component [K19508]
- CPF_0404: PTS system, mannose/fructose/sorbose family, IIA component [K02744; EC 2.7.1.-]
- CPF_0401: PTS system, mannose/fructose/sorbose family, IIB component [K02745; EC 2.7.1.-]
- CPF_0402: PTS system, mannose/fructose/sorbose family, IIC component [K02746]
- CPF_0403: PTS system, mannose/fructose/sorbose family, IID component [K02747]
- CPF_0501: PTS system, L-Ascorbate family, IIA component [K02821; EC 2.7.1.194]
- CPF_0644: putative PTS system, ascorbate-specific IIA component SgaA [K02821; EC 2.7.1.194]
- CPF_0502: PTS system, lactose/cellobiose-specific IIB component [K02822; EC 2.7.1.194]
- CPF_0646: putative PTS system, ascorbate-specific IIB component SgaB [K02822; EC 2.7.1.194]
- CPF_0503: PTS system, L-Ascorbate family, IIC component [K03475]
- CPF_0645: putative PTS system, ascorbate-specific IIC component SgaT [K03475]
- fruA (CPF_0564): PTS system, fructose-specific, IIABC component [K02770; EC 2.7.1.202]
- fruK (CPF_0565): 1-phosphofructokinase [K00882; EC 2.7.1.56]
